Cell division > cytokinesis > cell-plate formation > cell plate maturation factor (AIR9)
Lotus japonicus, MapMan bin assignment (MapMan store resource 543)

Identifier: 13.4.2.5
Parent bin: Cell division > cytokinesis > cell-plate formation

Genes assigned to this bin (1):
- lotjagi6g1v0213500
